# Endocrine resistance - Macaca mulatta (rhesus monkey)
KEGG pathway mcc01522
Organism: Macaca mulatta (rhesus monkey) (Eukaryotes > Animals > Mammals > Primates)
Projected from a reference pathway through KEGG orthologs, so not all of it need apply to this organism.
Class: Human Diseases > Drug resistance: antineoplastic

Endocrine therapy is a key treatment strategy to control or eradicate hormone-responsive breast cancer. The most commonly used endocrine therapy agents are selective estrogen receptor modulators (SERMs, e.g. tamoxifen), estrogen synthesis inhibitors (e.g. aromatase inhibitors (AIs) such as anastrozole, letrozole, and exemestane), and selective estrogen receptor down-regulators (SERDs, e.g. fulvestrant). However, resistance to these agents has become a major clinical obstacle. Mechanisms of endocrine resistance include loss of ER-alpha expression, altered expression of coactivators or coregulators that play a critical role in ER-mediated gene transcription, ligand-independent growth factor signaling cascades that activate kinases and ER-phosphorylation, altered availability of active tamoxifen metabolites regulated by drug-metabolizing enzymes, such as CYP2D6, and deregulation of the cell cycle and apoptotic machinery.

Interactions and regulation (reference wiring, genes placed by orthology):
* Endoxifen inhibits ESR1/ESR2.
* Fulvestrant (JAN/USP/INN) inhibits ESR1/ESR2.
* Estradiol-17beta has lost its interaction with ESR1/ESR2.
* ESR1/ESR2 binds NCOA3 group (NCOA3, MED1, CARM1, 100424819 [CARM1]).
* Estradiol-17beta activates GPER1.
* GPER1 activates 100424899 [GNAS]/694289 [GNAS].
* 100424899 [GNAS]/694289 [GNAS] activates SRC and ADCY1 group (ADCY1, ADCY2, ADCY3, ADCY4, ADCY5, ADCY6, ADCY7, ADCY8, ADCY9).
* SRC activates MMP2/MMP9.
* MMP2/MMP9 activates HBEGF.
* HBEGF activates HBEGF.
* HBEGF activates EGFR.
* EGFR activates SHC1 group (SHC1, SHC2, SHC3, SHC4) and PIK3CA group (PIK3CA, PIK3CD, PIK3CB, PIK3R1, PIK3R3, PIK3R2).
* SHC1 group activates GRB2.
* GRB2 activates SOS2/SOS1.
* SOS2/SOS1 activates HRAS/KRAS/NRAS.
* HRAS/KRAS/NRAS activates ARAF/BRAF/RAF1.
* ARAF/BRAF/RAF1 activates MAP2K1/MAP2K2 by phosphorylation.
* MAP2K1/MAP2K2 activates MAPK1/MAPK3 by phosphorylation.
* MAPK1/MAPK3 activates JUN and FOS by phosphorylation.
* PIK3CA group indirectly activates AKT1/AKT2/AKT3.
* AKT1/AKT2/AKT3 indirectly activates MTOR.
* MTOR activates RPS6KB1/RPS6KB2.
* RPS6KB1/RPS6KB2 activates NCOA3 group, ESR1/ESR2 and FOS/JUN/SP1 by phosphorylation.
* NCOA3 group binds FOS/JUN/SP1.
* ADCY1 group activates 3',5'-Cyclic AMP.
* 3',5'-Cyclic AMP activates PRKACG/PRKACB/PRKACA.
* PRKACG/PRKACB/PRKACA inhibits ARAF/BRAF/RAF1 by phosphorylation.
* PRKACG/PRKACB/PRKACA activates ESR1/ESR2, NCOA3 group, FOS/JUN/SP1 and RPS6KB1/RPS6KB2 by phosphorylation.
* ESR1/ESR2 binds NCOR1.
* IGF1 activates IGF1R.
* IGF1R activates SHC1 group and PIK3CA group.
* GPER1 binds PTK2 and SRC.
* PTK2 binds SRC.
* PTK2 activates PIK3CA group.
* Tamoxifen (INN) activates GPER1.
* ERBB2 activates SHC1 group and PIK3CA group.
* NCOA3 group binds SRC.
* SRC activates ESR1/ESR2, NCOA3 group and FOS/JUN/SP1 by phosphorylation.
* MAPK12 group (MAPK12, MAPK11, MAPK14, MAPK13) activates ESR1/ESR2, NCOA3 group and FOS/JUN/SP1 by phosphorylation.
* JAG1/JAG2 activates NOTCH1 group (NOTCH1, NOTCH2, NOTCH3, NOTCH4).
* BCL2 inhibits BAX, BAD and BIK.
* MAPK10/MAPK8/MAPK9 activates ESR1/ESR2, NCOA3 group and FOS/JUN/SP1 by phosphorylation.
* MDM2 inhibits TP53.
* TP53 activates CDKN2A, CDKN2C, CDKN1A and CDKN1B.
* CDKN1A inhibits CDK4.
* CDK4 inhibits RB1.
* RB1 inhibits E2F1/E2F2/E2F3.
* CDKN2A inhibits CDK4.
* CDKN1B inhibits CDK4.
* CDKN2C inhibits CDK4.
* CCND1 activates CDK4.
* DLL3/DLL4/DLL1 activates NOTCH1 group.

Genes:
* PIK3CA (709959): phosphatidylinositol 4,5-bisphosphate 3-kinase catalytic subunit alpha isoform [K00922; EC 2.7.1.153]
* PIK3CD (710552): phosphatidylinositol 4,5-bisphosphate 3-kinase catalytic subunit delta isoform isoform X1 [K00922; EC 2.7.1.153]
* PIK3CB (716098): phosphatidylinositol 4,5-bisphosphate 3-kinase catalytic subunit beta isoform isoform X1 [K00922; EC 2.7.1.153]
* MMP2 (698478): 72 kDa type IV collagenase [K01398; EC 3.4.24.24]
* MMP9 (708084): matrix metalloproteinase-9 precursor [K01403; EC 3.4.24.35]
* CDK4 (715650): cyclin-dependent kinase 4 [K02089; EC 2.7.11.22]
* BAD (717740): bcl2-associated agonist of cell death [K02158]
* BAX (718948): apoptosis regulator BAX [K02159]
* BCL2 (707407): apoptosis regulator Bcl-2 [K02161]
* NOTCH1 (709947): neurogenic locus notch homolog protein 1 [K02599]
* PIK3R1 (698996): phosphatidylinositol 3-kinase regulatory subunit alpha [K02649]
* PIK3R3 (707310): phosphatidylinositol 3-kinase regulatory subunit gamma [K02649]
* PIK3R2 (719367): phosphatidylinositol 3-kinase regulatory subunit beta [K02649]
* HRAS (698830): GTPase HRas [K02833]
* SOS2 (705601): son of sevenless homolog 2 [K03099]
* SOS1 (713777): son of sevenless homolog 1 isoform X1 [K03099]
* GPER1 (696625): G-protein coupled estrogen receptor 1 [K04246]
* PRKACG (700652): cAMP-dependent protein kinase catalytic subunit gamma [K04345; EC 2.7.11.11]
* PRKACB (709728): cAMP-dependent protein kinase catalytic subunit beta [K04345; EC 2.7.11.11]
* PRKACA (718632): cAMP-dependent protein kinase catalytic subunit alpha isoform X1 [K04345; EC 2.7.11.11]
* EGFR (613027): epidermal growth factor receptor isoform X1 [K04361; EC 2.7.10.1]
* GRB2 (702041): growth factor receptor-bound protein 2 [K04364]
* BRAF (693554): serine/threonine-protein kinase B-raf isoform X1 [K04365; EC 2.7.11.1]
* RAF1 (694725): RAF proto-oncogene serine/threonine-protein kinase [K04366; EC 2.7.11.1]
* MAP2K1 (710415): dual specificity mitogen-activated protein kinase kinase 1 [K04368; EC 2.7.12.2]
* MAP2K2 (721821): dual specificity mitogen-activated protein kinase kinase 2 isoform X1 [K04369; EC 2.7.12.2]
* MAPK1 (698569): mitogen-activated protein kinase 1 [K04371; EC 2.7.11.24]
* MAPK3 (708938): mitogen-activated protein kinase 3 isoform X1 [K04371; EC 2.7.11.24]
* FOS (702077): proto-oncogene c-Fos [K04379]
* MAPK10 (699736): mitogen-activated protein kinase 10 isoform 1 [K04440; EC 2.7.11.24]
* MAPK8 (711115): mitogen-activated protein kinase 8 isoform X1 [K04440; EC 2.7.11.24]
* MAPK9 (715782): mitogen-activated protein kinase 9 isoform X2 [K04440; EC 2.7.11.24]
* MAPK12 (715745): mitogen-activated protein kinase 12 isoform X1 [K04441; EC 2.7.11.24]
* MAPK11 (715794): mitogen-activated protein kinase 11 [K04441; EC 2.7.11.24]
* MAPK14 (718976): mitogen-activated protein kinase 14 isoform X1 [K04441; EC 2.7.11.24]
* MAPK13 (719085): mitogen-activated protein kinase 13 isoform X1 [K04441; EC 2.7.11.24]
* JUN (716452): transcription factor AP-1 [K04448]
* TP53 (716170): cellular tumor antigen p53 [K04451]
* AKT1 (697747): RAC-alpha serine/threonine-protein kinase [K04456; EC 2.7.11.1]
* AKT2 (700591): RAC-beta serine/threonine-protein kinase [K04456; EC 2.7.11.1]
* AKT3 (714717): RAC-gamma serine/threonine-protein kinase [K04456; EC 2.7.11.1]
* CCND1 (574320): G1/S-specific cyclin-D1 [K04503]
* 100424899: neuroendocrine secretory protein 55 [K04632]
* 694289: guanine nucleotide-binding protein G(s) subunit alpha isoforms XLas isoform X2 [K04632]
* NCOR1 (696351): nuclear receptor corepressor 1 isoform X1 [K04650]
* SP1 (702710): transcription factor Sp1 [K04684]
* RPS6KB1 (711979): ribosomal protein S6 kinase beta-1 isoform X1 [K04688; EC 2.7.11.1]
* RPS6KB2 (721731): ribosomal protein S6 kinase beta-2 isoform X2 [K04688; EC 2.7.11.1]
* ERBB2 (697573): receptor tyrosine-protein kinase erbB-2 isoform X1 [K05083; EC 2.7.10.1]
* IGF1R (708227): insulin-like growth factor 1 receptor precursor [K05087; EC 2.7.10.1]
* IGF1 (698444): insulin-like growth factor I precursor [K05459]
* ABCB11 (709261): bile salt export pump isoform X1 [K05664]
* SRC (701057): proto-oncogene tyrosine-protein kinase Src [K05704; EC 2.7.10.2]
* PTK2 (700634): focal adhesion kinase 1 isoform X8 [K05725; EC 2.7.10.2]
* 100424819: LOW QUALITY PROTEIN: histone-arginine methyltransferase CARM1-like [K05931; EC 2.1.1.319]
* CARM1 (715977): histone-arginine methyltransferase CARM1 isoform X1 [K05931; EC 2.1.1.319]
* DLL3 (697453): LOW QUALITY PROTEIN: delta-like protein 3 [K06051]
* DLL4 (704898): delta-like protein 4 [K06051]
* DLL1 (714731): delta-like protein 1 [K06051]
* JAG1 (718580): protein jagged-1 [K06052]
* SHC1 (718982): SHC-transforming protein 1 [K06279]
* RB1 (704871): retinoblastoma-associated protein [K06618]
* E2F3 (713904): transcription factor E2F3 isoform X1 [K06620]
* CDKN2A (709988): cyclin-dependent kinase inhibitor 2A [K06621]
* CDKN2C (711877): cyclin-dependent kinase 4 inhibitor C [K06622]
* CDKN1B (697188): cyclin-dependent kinase inhibitor 1B [K06624]
* CDKN1A (719199): cyclin-dependent kinase inhibitor 1 [K06625]
* MDM2 (718284): E3 ubiquitin-protein ligase Mdm2 [K06643; EC 2.3.2.27]
* MTOR (106992736): serine/threonine-protein kinase mTOR [K07203; EC 2.7.11.1]
* KRAS (707977): GTPase KRas [K07827]
* NRAS (709089): GTPase NRas [K07828]
* ADCY1 (697230): adenylate cyclase type 1 isoform X1 [K08041; EC 4.6.1.1]
* ADCY2 (695328): adenylate cyclase type 2 [K08042; EC 4.6.1.1]
* ADCY3 (693523): adenylate cyclase type 3 [K08043; EC 4.6.1.1]
* ADCY4 (714684): adenylate cyclase type 4 isoform X1 [K08044; EC 4.6.1.1]
* ADCY5 (715897): adenylate cyclase type 5 [K08045; EC 4.6.1.1]
* ADCY6 (707978): adenylate cyclase type 6 isoform X1 [K08046; EC 4.6.1.1]
* ADCY7 (694730): adenylate cyclase type 7 [K08047; EC 4.6.1.1]
* ADCY8 (695792): adenylate cyclase type 8 isoform X1 [K08048; EC 4.6.1.1]
* ADCY9 (706789): adenylate cyclase type 9 isoform X1 [K08049; EC 4.6.1.1]
* HBEGF (695559): proheparin-binding EGF-like growth factor precursor [K08523]
* ESR1 (613025): estrogen receptor isoform X1 [K08550]
* ESR2 (574110): estrogen receptor beta [K08551]
* ARAF (707169): serine/threonine-protein kinase A-Raf [K08845; EC 2.7.11.1]
* E2F2 (710200): transcription factor E2F2 [K09389]
* NCOA3 (705431): nuclear receptor coactivator 3 isoform X1 [K11256; EC 2.3.1.48]
* MED1 (697781): mediator of RNA polymerase II transcription subunit 1 [K15144]
* SHC2 (721021): SHC-transforming protein 2 [K17447]
* SHC3 (574275): SHC-transforming protein 3 [K17448]
* SHC4 (714611): SHC-transforming protein 4 [K17449]
* E2F1 (714126): transcription factor E2F1 [K17454]
* CYP2D6 (100424965): cytochrome P450 2D17 [K17712; EC 1.14.14.1]
* CYP2D6 (678691): cytochrome P450 2D6 [K17712; EC 1.14.14.1]
* BIK (711479): Bcl-2-interacting killer [K18452]
* NOTCH2 (713798): neurogenic locus notch homolog protein 2 precursor [K20994]
* NOTCH3 (719119): neurogenic locus notch homolog protein 3 [K20995]
* NOTCH4 (717323): neurogenic locus notch homolog protein 4 isoform X1 [K20996]
* JAG2 (708991): protein jagged-2 isoform X1 [K21635]
